Molybdopterin biosynthesis in Methanothrix soehngenii GP6

Genome GCF_000204415.1 (Euryarchaeota); 11 of 12 orthologous groups present.

- ModA, ABC-type molybdate transport system, periplasmic component (COG0725): MCON_RS02660 (WP_202795819.1, 263 aa), MCON_RS05555 (WP_157863684.1, 293 aa)
- ModB, ABC-type molybdate transport system, permease component (COG4149): MCON_RS02665 (WP_013718505.1, 297 aa)
- MoaA, GTP 3',8-cyclase MoaA (COG2896; EC 4.1.99.22): MCON_RS10420 (WP_048132343.1, 311 aa)
- MoaC, Molybdenum cofactor biosynthesis enzyme MoaC (COG0315; EC 4.6.1.17): MCON_RS06550 (WP_269798852.1, 170 aa)
- MoaE, Molybdopterin synthase catalytic subunit MoaE (COG0314; EC 2.8.1.12): MCON_RS01050 (WP_013718204.1, 131 aa)
- MoaD, Molybdopterin synthase sulfur carrier subunit MoaD (COG1977; EC 2.8.1.12): MCON_RS01045 (WP_013718203.1, 92 aa), MCON_RS11765 (WP_013720183.1, 92 aa)
- MobA, Molybdopterin-guanine dinucleotide biosynthesis protein A (COG0746; EC 2.7.7.77): MCON_RS00955 (WP_013718184.1, 222 aa)
- MobB, Molybdopterin-guanine dinucleotide biosynthesis adapter protein (COG1763): MCON_RS11585 (WP_013720150.1, 144 aa)
- ThiF, Molybdopterin biosynthesis adenylyltransferase (COG0476; EC 2.7.7.80): MCON_RS01030 (WP_013718200.1, 241 aa)
- MoeA, Molybdopterin Mo-transferase (COG0303; EC 2.10.1.1): MCON_RS06455 (WP_013719206.1, 589 aa), MCON_RS12265 (WP_013720276.1, 384 aa)
- MoaB, Molybdopterin adenylyltransferase MoaB/MogA (COG0521; EC 2.7.7.75): MCON_RS08670 (WP_232844268.1, 160 aa)
Not found in this genome: ModC (COG4148)
